Organism: Gossypium hirsutum
Source: MapMan bin assignment (PLAZA 5.0)

Genes assigned to this bin (4):
Gohir.A05G400900, Gohir.A10G177700, Gohir.D04G014900, Gohir.D10G184300

MapMan bin: Chromatin organisation > nucleosome remodeling > other chromatin remodeling activities > SSO1653-like group > chromatin remodeling factor (SHPRH)
Identifier: 12.4.8.2.1
Parent bin: Chromatin organisation > nucleosome remodeling > other chromatin remodeling activities > SSO1653-like group
